Organism: gamma proteobacterium HdN1, genome GCA_000198515.1 (Gammaproteobacteria); 2 of 4 orthologous groups of one pathway present.

- TamB, Autotransporter translocation and assembly protein TamB (COG2911): HDN1F_01910 (CBL43774.1, 1406 aa)
- EstA, Secreted esterase EstA, contains T5SS autotransporter beta-barrel domain (COG5571): HDN1F_27820 (CBL46365.1, 391 aa)
Not found in this genome: FhaC (COG2831), Hia (COG5295)

Pathway or system: Type V secretion system.
